MapMan bin: DNA damage response > homologous recombination repair (HR) > BRCA1-BARD1 DNA-damage response heterodimer
Species: Populus trichocarpa
Database: MapMan bin assignment (PLAZA 5.0)
Identifier: 14.3.1
Parent bin: DNA damage response > homologous recombination repair (HR)
Child terms with annotated genes: DNA damage response > homologous recombination repair (HR) > BRCA1-BARD1 DNA-damage response heterodimer > component BRCA1/BARD1 (3)

DNA damage response > homologous recombination repair (HR) > BRCA1-BARD1 DNA-damage response heterodimer > component BRCA1/BARD1 (3):
- LOC7470812 (protein BREAST CANCER SUSCEPTIBILITY 1 homolog)
- LOC7470967 (uncharacterized LOC7470967)
- LOC7474513 (BRCA1-associated RING domain protein 1)
